Pathway: Hormone signaling - Semicossyphus pulcher (California sheephead)
KEGG pathway spul04081
Organism: Semicossyphus pulcher (California sheephead) (Eukaryotes > Animals > Fishes > other Teleostei)
Derived from the reference map by orthology, which does not show that the pathway is active here.
Class: Environmental Information Processing > Signaling molecules and interaction

## Interactions and regulation (reference wiring, genes placed by orthology)
* trh activates trhra group (trhra, trhrb, trhr2, 138590013 [TRHR]).
* trhra group activates gna11b group (gna11b, gnb1a, gnb1b, gnb2, gnb3a, gnb3b, gnb5b, gnb5a, gng2, gng3, gng5, gng7, gng8, gng10, gng12b, gng12a, gng13a, gng13b, gngt1, gngt2b, 138601758 [GNAQ], 138610792 [GNAQ], 138607007 [GNA11], 138609939 [GNA14], 138607936 [GNA15], 138606911 [GNB4], 138588389 [GNG4], 138602748 [GNG5], 138607432 [GNG5], 138594525 [GNG10], 138602676 [GNG12]).
* gna11b group activates plcb1 group (plcb1, plcb2, plcb3, plcb1l, 138612946 [PLCB]).
* nppa activates npr1a/138583753 [NPR1] and npr3.
* npr1a/138583753 [NPR1] activates 3',5'-Cyclic GMP.
* 3',5'-Cyclic GMP activates prkg2/138588459 [PRKG2].
* npr3 activates gnai3 group (gnai3, gnai1, gnai2b, gnao1b, gnao1a, gnb1a, gnb1b, gnb2, gnb3a, gnb3b, gnb5b, gnb5a, gng2, gng3, gng5, gng7, gng8, gng10, gng12b, gng12a, gng13a, gng13b, gngt1, gngt2b, 138606067 [GNAI], 138613468 [GNAI], 138606911 [GNB4], 138588389 [GNG4], 138602748 [GNG5], 138607432 [GNG5], 138594525 [GNG10], 138602676 [GNG12]).
* gnai3 group inhibits adcy2a group (adcy2a, adcy2b, adcy3a, adcy5, adcy6a, adcy7, adcy8, adcy9a, 138613477 [ADCY3], 138589433 [ADCY6], 138613003 [ADCY8], 138602658 [ADCY9]).
* adcy2a group activates 3',5'-Cyclic AMP.
* 3',5'-Cyclic AMP activates prkacab group (prkacab, prkacaa, prkacba, prkacbb).
* Urodilatin activates npr3 and npr1a/138583753 [NPR1].
* ghrh activates ghrhrl.
* ghrhrl activates gnas group (gnas, gnb1a, gnb1b, gnb2, gnb3a, gnb3b, gnb5b, gnb5a, gng2, gng3, gng5, gng7, gng8, gng10, gng12b, gng12a, gng13a, gng13b, gngt1, gngt2b, 138605514 [GNAS], 138606911 [GNB4], 138588389 [GNG4], 138602748 [GNG5], 138607432 [GNG5], 138594525 [GNG10], 138602676 [GNG12]).
* gnas group activates adcy2a group.
* sst1.1/sst5/138597421 [SST] activates sstr1a group (sstr1a, sstr1b, sstr3a, 138594645 [SSTR3], 138602641 [SSTR5]).
* sstr1a group activates gnai3 group.
* gnrh3/gnrh2 activates 138589639 [GNRHR] group (138589639 [GNRHR], 138605607 [GNRHR], 138606691 [GNRHR], 138608434 [GNRHR]).
* 138589639 [GNRHR] group activates gna11b group and gnas group.
* crhb group (crhb, ucn1, ucn3l, 138612019 [CRH]) activates crhr1/crhr2/138593317 [CRHR1].
* crhr1/crhr2/138593317 [CRHR1] activates gna11b group, gnai3 group and gnas group.
* nppcl group (nppcl, nppal, nppcl2, nppc) activates 138607985 [NPR2] and npr3.
* 138607985 [NPR2] activates 3',5'-Cyclic GMP.
* L-Noradrenaline/L-Adrenaline activates adra1ab/adra1aa/adra1d, adra2a group (adra2a, adra2b, 138588564 [ADRA2A], 138602198 [ADRA2B], 138598215 [ADRA2C]) and adrb1 group (adrb1, adrb2a, adrb3a, 138600905 [ADRB2]).
* adrb1 group activates gnas group and gnai3 group.
* adra2a group activates gnai3 group.
* adra1ab/adra1aa/adra1d activates gna11b group.
* hcrt activates hcrtr2.
* hcrtr2 activates gna11b group and gnas group.
* prlh2 activates prlh2r group (prlh2r, prlhr2a, 138597487 [PRLHR], 138602334 [PRLHR]).
* prlh2r group activates gna11b group and gnai3 group.
* agt activates agtr1b and agtr2.
* agtr2 activates gnai3 group.
* gnai3 group activates nos1.
* agtr1b activates gna11b group.
* 138583872 [HAMP] inhibits slc40a1/138584453 [SLC40A1].
* Dopamine activates drd1a group (drd1a, drd1b, 138594748 [DRD1], 138593367 [DRD5]), drd2l group (drd2l, drd2a, drd3, drd4-rs, drd4b, drd4a, 138589372 [DRD2]) and the complex of drd1a/drd1b/138594748 [DRD1] + drd2l/drd2a/138589372 [DRD2].
* drd2l group activates gnai3 group.
* drd1a group activates gnas group.
* drd1a/drd1b/138594748 [DRD1] activates gna11b group.
* drd1a/drd1b/138594748 [DRD1] binds drd2l/drd2a/138589372 [DRD2].
* oxt activates oxtra/oxtrb.
* oxtra/oxtrb activates gna11b group.
* avp activates avpr1aa/138599326 [AVPR1A] and avpr2l.
* avpr2l activates gna11b group.
* avpr1aa/138599326 [AVPR1A] activates gnas group.
* mchr1a/mchr1b/mchr2b activates gna11b group and gnai3 group.
* igf3/igf1/igf2b activates igf1rb/igf1ra.
* igf1rb/igf1ra activates irs2b/138603406 [IRS2].
* irs2b/138603406 [IRS2] activates pik3cd group (pik3cd, pik3r1, pik3r3b, pik3r2, 138600565 [PIK3CA_B_D], 138607241 [PIK3R1_2_3], 138609862 [PIK3R1_2_3], 138611450 [PIK3R1_2_3]).
* insb/ins activates insrb/insra.
* insrb/insra activates irs2b/138603406 [IRS2].
* gcgb/138603394 [GCG] activates gcgrb/gcgra/138593787 [GCGR].
* gcgrb/gcgra/138593787 [GCGR] activates gnas group and gna11b group.
* pdyn activates oprd1b group (oprd1b, oprd1a, oprk1, oprm1, oprl1, 138595728 [OPRK1]).
* oprd1b group activates gna11b group and gnai3 group.
* tshba/cga/138587954 [TSHB] activates tshr/138609588 [TSHR].
* tshr/138609588 [TSHR] activates gnas group and gna11b group.
* smtla/gh1 activates ghrb/ghra/138603557 [GHR].
* ghrb/ghra/138603557 [GHR] activates jak2a/jak2b.
* jak2a/jak2b activates 138593272 [STAT5B]/138602516 [STAT5B].
* beta-Endorphin activates oprd1b group.
* 138599776 [IAPP] activates calcr.
* calcr activates gnas group.
* epoa activates epor.
* epor activates jak2a/jak2b.
* ghsra activates gnas group and gna11b group.
* cga activates fshr.
* fshr activates gnas group.
* 3',5'-Cyclic AMP activates rapgef3/rapgef4a/138611146 [RAPGEF4].
* lhb/cga activates lhcgr/138588157 [LHCGR].
* lhcgr/138588157 [LHCGR] activates gnas group and gna11b group.
* alpha-Melanotropin/beta-Melanotropin/gamma-Melanotropin activates mc2r/mc4r.
* mc2r/mc4r activates gnas group, gnai3 group and gna11b group.
* Corticotropin activates mc2r/mc4r.
* 138608925 [CCK] activates cckbrb/cckar.
* cckbrb/cckar activates gna11b group and gna12a group (gna12a, gna13b, gnb1a, gnb1b, gnb2, gnb3a, gnb3b, gnb5b, gnb5a, gng2, gng3, gng5, gng7, gng8, gng10, gng12b, gng12a, gng13a, gng13b, gngt1, gngt2b, 138593190 [GNA13], 138606911 [GNB4], 138588389 [GNG4], 138602748 [GNG5], 138607432 [GNG5], 138594525 [GNG10], 138602676 [GNG12]).
* gna12a group activates rhoab group (rhoab, rhoaa, 138589621 [RHOA], 138590252 [RHOA], 138606217 [RHOA], 138606426 [RHOA]).
* gucy2cb/gucy2ca activates 3',5'-Cyclic GMP.
* prl2/prl/138612661 [PRL] activates prlra.
* prlra activates jak2a/jak2b.
* jak2a/jak2b activates stat3/138593272 [STAT5B]/138602516 [STAT5B].
* Triiodothyronine activates thrb/138593428 [THRA]/138602993 [THRA].
* vip activates ghrhr2 group (ghrhr2, vipr1b, ghrhrb, 138611534 [VIPR1], 138611965 [VIPR1]).
* ghrhr2 group activates gnas group, gnai3 group and gna11b group.
* calca/138613294 [CALC] activates calcr.
* calcr activates gnai3 group and gna11b group.
* Triiodothyronine activates itgav/138593509 [ITGB3]/138604098 [ITGB3].
* itgav/138593509 [ITGB3]/138604098 [ITGB3] activates plcb1 group and src/138605336 [SRC].
* Thyroxine activates itgav/138593509 [ITGB3]/138604098 [ITGB3].
* Calcitonin gene-related peptide 1/Calcitonin gene-related peptide 2 activates calcr.
* Estradiol-17beta activates esr1/esr2a/esr2b and gper1.
* gper1 activates gnas group.
* esr1/esr2a/esr2b activates src/138605336 [SRC].
* src/138605336 [SRC] activates pik3cd group.
* smad1/smad5/smad9 activates 138606702 [SMAD4].
* pth3r/pth1r activates gna11b group and gnas group.
* 138599772 [LEP] activates lepr.
* lepr activates jak2a/jak2b.
* thpo activates mpl.
* mpl activates jak2a/jak2b.
* adipor2/adipor1a activates appl1.
* appl1 activates stk11.

## Genes
* pik3cd (138589528): phosphatidylinositol 4,5-bisphosphate 3-kinase catalytic subunit delta isoform [K00922; EC 2.7.1.153]
* 138600565: phosphatidylinositol 4,5-bisphosphate 3-kinase catalytic subunit alpha isoform [K00922; EC 2.7.1.153]
* dio1 (138607131): type I thyroxine 5'-deiodinase [K01562; EC 1.21.99.4]
* pik3r1 (138601791): phosphoinositide-3-kinase regulatory subunit alpha/beta/delta [K02649]
* 138607241: phosphoinositide-3-kinase regulatory subunit alpha/beta/delta [K02649]
* pik3r3b (138607254): phosphoinositide-3-kinase regulatory subunit alpha/beta/delta [K02649]
* 138609862: phosphoinositide-3-kinase regulatory subunit alpha/beta/delta [K02649]
* pik3r2 (138611320): phosphoinositide-3-kinase regulatory subunit alpha/beta/delta [K02649]
* 138611450: phosphoinositide-3-kinase regulatory subunit alpha/beta/delta [K02649]
* adra1ab (138605178): adrenergic receptor alpha-1A [K04135]
* adra1aa (138610638): adrenergic receptor alpha-1A [K04135]
* adra1d (138594818): adrenergic receptor alpha-1D [K04137]
* 138588564: adrenergic receptor alpha-2A [K04138]
* adra2a (138594698): adrenergic receptor alpha-2A [K04138]
* 138602198: adrenergic receptor alpha-2B [K04139]
* adra2b (138610087): adrenergic receptor alpha-2B [K04139]
* 138598215: alpha-2Db adrenergic receptor-like [K04140]
* adrb1 (138593396): adrenergic receptor beta-1 [K04141]
* adrb2a (138598746): adrenergic receptor beta-2 [K04142]
* 138600905: adrenergic receptor beta-2 [K04142]
* adrb3a (138610716): adrenergic receptor beta-3 [K04143]
* 138594748: dopamine receptor D1 [K04144]
* drd1a (138598269): dopamine receptor D1 [K04144]
* drd1b (138602349): dopamine receptor D1 [K04144]
* drd2l (138583926): dopamine receptor D2 [K04145]
* 138589372: dopamine receptor D2 [K04145]
* drd2a (138596855): dopamine receptor D2 [K04145]
* drd3 (138595754): dopamine receptor D3 [K04146]
* drd4-rs (138599795): dopamine receptor D4 [K04147]
* drd4b (138606828): dopamine receptor D4 [K04147]
* drd4a (138613191): dopamine receptor D4 [K04147]
* agtr1b (138596028): angiotensin II receptor type 1 [K04166]
* agtr2 (138598672): angiotensin II receptor type 2 [K04167]
* cckbrb (138592684): cholecystokinin A receptor [K04194]
* cckar (138600395): cholecystokinin A receptor [K04194]
* mc2r (138583984): melanocortin 2 receptor [K04200]
* mc4r (138595766): melanocortin 4 receptor [K04202]
* oprd1b (138583927): delta-type opioid receptor [K04213]
* oprd1a (138608769): delta-type opioid receptor [K04213]
* 138595728: kappa-type opioid receptor [K04214]
* oprk1 (138611354): kappa-type opioid receptor [K04214]
* oprm1 (138588536): mu-type opioid receptor [K04215]
* oprl1 (138589454): nociceptin receptor [K04216]
* sstr1a (138591274): somatostatin receptor 1 [K04217]
* sstr1b (138600547): somatostatin receptor 1 [K04217]
* 138594645: somatostatin receptor 3 [K04219]
* sstr3a (138608278): somatostatin receptor 3 [K04219]
* 138602641: somatostatin receptor type 5-like [K04221]
* 138599326: arginine vasopressin receptor 1A [K04226]
* avpr1aa (138612548): arginine vasopressin receptor 1A [K04226]
* avpr2l (138599336): arginine vasopressin receptor 2, like [K04228]
* oxtra (138605476): oxytocin receptor [K04229]
* oxtrb (138605712): oxytocin receptor [K04229]
* hcrtr2 (138588970): hypocretin (orexin) receptor 2 [K04239]
* gper1 (138602622): G-protein coupled estrogen receptor 1 [K04246]
* fshr (138593515): follicle stimulating hormone receptor [K04247]
* 138588157: lutropin-choriogonadotropic hormone receptor [K04248]
* lhcgr (138588160): lutropin-choriogonadotropic hormone receptor [K04248]
* 138609588: thyrotropin receptor [K04249]
* tshr (138610573): thyrotropin receptor [K04249]
* 138589639: putative gonadotropin-releasing hormone II receptor [K04280]
* 138605607: putative gonadotropin-releasing hormone II receptor [K04280]
* 138606691: gonadotropin-releasing hormone II receptor-like [K04280]
* 138608434: gonadotropin-releasing hormone II receptor-like [K04280]
* trhra (138584335): thyrotropin-releasing hormone receptor [K04282]
* 138590013: thyrotropin-releasing hormone receptor [K04282]
* trhrb (138609497): thyrotropin-releasing hormone receptor [K04282]
* trhr2 (138612720): thyrotropin-releasing hormone receptor [K04282]
* ghsra (138590902): growth hormone secretagogue receptor [K04284]
* prlh2r (138591218): prolactin releasing hormone receptor [K04314]
* 138597487: prolactin releasing hormone receptor [K04314]
* 138602334: prolactin releasing hormone receptor [K04314]
* prlhr2a (138610869): prolactin releasing hormone receptor [K04314]
* mchr1a (138595322): melanin-concentrating hormone receptor 1 [K04320]
* mchr1b (138604449): melanin-concentrating hormone receptor 1 [K04320]
* prkacab (138594196): protein kinase A [K04345; EC 2.7.11.11]
* prkacaa (138602518): protein kinase A [K04345; EC 2.7.11.11]
* prkacba (138606880): protein kinase A [K04345; EC 2.7.11.11]
* prkacbb (138611341): protein kinase A [K04345; EC 2.7.11.11]
* gna12a (138594248): (RefSeq) guanine nucleotide-binding protein subunit alpha-12a [K04346]
* 138602676: guanine nucleotide-binding protein G(I)/G(S)/G(O) subunit gamma-7-like [K04347]
* gng12b (138607835): (RefSeq) guanine nucleotide-binding protein G(I)/G(S)/G(O) subunit gamma-12 [K04347]
* gng12a (138611997): (RefSeq) guanine nucleotide-binding protein G(I)/G(S)/G(O) subunit gamma-12a [K04347]
* rapgef4a (138592032): Rap guanine nucleotide exchange factor 4 [K04351]
* 138611146: Rap guanine nucleotide exchange factor 4 [K04351]
* jak2a (138601804): Janus kinase 2 [K04447; EC 2.7.10.2]
* jak2b (138609924): Janus kinase 2 [K04447; EC 2.7.10.2]
* 138606702: mothers against decapentaplegic homolog 4-like [K04501]
* 138589621: rho-related GTP-binding protein RhoA-C-like [K04513]
* rhoab (138590096): (RefSeq) rho-related GTP-binding protein RhoA-B [K04513]
* rhoaa (138590184): (RefSeq) rho-related GTP-binding protein RhoA-A [K04513]
* 138590252: rho-related GTP-binding protein RhoA-D [K04513]
* 138606217: rho-related GTP-binding protein RhoA-D-like [K04513]
* 138606426: transforming protein RhoA [K04513]
* insb (138598354): insulin [K04526]
* ins (138603078): insulin [K04526]
* insrb (138607395): insulin receptor [K04527; EC 2.7.10.1]
* insra (138611056): insulin receptor [K04527; EC 2.7.10.1]
* gnao1b (138590234): (RefSeq) guanine nucleotide binding protein (G protein), alpha activating activity polypeptide O, b [K04534]
* gnao1a (138612540): (RefSeq) guanine nucleotide binding protein (G protein), alpha activating activity polypeptide O, a isoform X1 [K04534]
* gnb1a (138589275): (RefSeq) guanine nucleotide-binding protein G(I)/G(S)/G(T) subunit beta-1 [K04536]
* gnb1b (138605384): (RefSeq) guanine nucleotide binding protein (G protein), beta polypeptide 1b [K04536]
* gnb2 (138595601): (RefSeq) guanine nucleotide-binding protein G(I)/G(S)/G(T) subunit beta-2 [K04537]
* 138606911: guanine nucleotide-binding protein subunit beta-4 [K04538]
* gnb5b (138585665): (RefSeq) guanine nucleotide-binding protein subunit beta-5b [K04539]
* gnb5a (138613559): (RefSeq) guanine nucleotide-binding protein subunit beta-5a [K04539]
* gng3 (138595431): (RefSeq) guanine nucleotide-binding protein G(I)/G(S)/G(O) subunit gamma-3 [K04540]
* 138588389: guanine nucleotide-binding protein G(I)/G(S)/G(O) subunit gamma-4 [K04541]
* 138602748: guanine nucleotide-binding protein G(I)/G(S)/G(O) subunit gamma-5 [K04542]
* 138607432: guanine nucleotide-binding protein G(I)/G(S)/G(O) subunit gamma-5 [K04542]
* gng5 (138611553): (RefSeq) guanine nucleotide-binding protein G(I)/G(S)/G(O) subunit gamma-5 [K04542]
* gng7 (138591020): (RefSeq) guanine nucleotide-binding protein G(I)/G(S)/G(O) subunit gamma-7 [K04543]
* gng8 (138596818): (RefSeq) guanine nucleotide-binding protein G(I)/G(S)/G(O) subunit gamma-8 [K04544]
* 138594525: guanine nucleotide-binding protein G(I)/G(S)/G(O) subunit gamma-10 [K04545]
* gng10 (138602208): (RefSeq) guanine nucleotide-binding protein G(I)/G(S)/G(O) subunit gamma-10 [K04545]
* gng13a (138594656): (RefSeq) guanine nucleotide-binding protein G(I)/G(S)/G(O) subunit gamma-13a [K04547]
* gng13b (138603011): (RefSeq) guanine nucleotide-binding protein G(I)/G(S)/G(O) subunit gamma-13b [K04547]
* gngt1 (138609385): (RefSeq) guanine nucleotide-binding protein G(T) subunit gamma-T1 [K04548]
* gngt2b (138594011): (RefSeq) guanine nucleotide-binding protein G(I)/G(S)/G(O) subunit gamma-T2b [K04549]
* calcr (138609026): calcitonin receptor [K04576]
* 138593317: corticotropin releasing hormone receptor 1 [K04578]
* crhr1 (138604145): corticotropin releasing hormone receptor 1 [K04578]
* crhr2 (138611405): corticotropin releasing hormone receptor 2 [K04579]
* 138593787: glucagon receptor [K04583]
* gcgrb (138594569): glucagon receptor [K04583]
* gcgra (138602912): glucagon receptor [K04583]
* ghrhrl (138606897): growth hormone releasing hormone receptor [K04584]
* pth3r (138593691): parathyroid hormone receptor 1 [K04585]
* pth1r (138611837): parathyroid hormone receptor 1 [K04585]
* ghrhr2 (138593083): vasoactive intestinal peptide receptor 1 [K04589]
* vipr1b (138595746): vasoactive intestinal peptide receptor 1 [K04589]
* ghrhrb (138607313): vasoactive intestinal peptide receptor 1 [K04589]
* 138611534: vasoactive intestinal peptide receptor 1 [K04589]
* 138611965: vasoactive intestinal peptide receptor 1 [K04589]
* gnai3 (138589203): (RefSeq) guanine nucleotide-binding protein G(i) subunit alpha [K04630]
* gnai1 (138599791): (RefSeq) guanine nucleotide-binding protein G(i) subunit alpha-1 [K04630]
* gnai2b (138605334): (RefSeq) guanine nucleotide-binding protein G(i) subunit alpha-2b [K04630]
* 138606067: guanine nucleotide-binding protein G(i) subunit alpha-2-like [K04630]
* 138613468: guanine nucleotide-binding protein G(i) subunit alpha-1 [K04630]
* gnas (138589451): (RefSeq) guanine nucleotide-binding protein G(s) subunit alpha isoform X1 [K04632]
* 138605514: guanine nucleotide-binding protein G(s) subunit alpha-like isoform X1 [K04632]
* 138601758: guanine nucleotide-binding protein G(q) subunit alpha-like isoform X1 [K04634]
* 138610792: guanine nucleotide-binding protein G(q) subunit alpha [K04634]
* gna11b (138591760): (RefSeq) guanine nucleotide-binding protein subunit alpha-11b isoform X1 [K04635]
* 138607007: guanine nucleotide-binding protein G(q) subunit alpha isoform X1 [K04635]
* 138609939: guanine nucleotide-binding protein subunit alpha-14-like [K04636]
* 138607936: guanine nucleotide-binding protein subunit alpha-14-like [K04637]
* 138593190: guanine nucleotide-binding protein subunit alpha-13-like [K04639]
* gna13b (138602557): (RefSeq) guanine nucleotide-binding protein subunit alpha-13b [K04639]
* amh (138607071): muellerian-inhibiting factor [K04665]
* bmpr1aa (138588966): bone morphogenetic protein receptor, type IAa [K04673; EC 2.7.11.30]
* acvr1l (138590815): activin receptor type-1 [K04675; EC 2.7.11.30]
* 138592081: activin receptor type-1 [K04675; EC 2.7.11.30]
* smad1 (138594703): mothers against decapentaplegic homolog 1 [K04676]
* stat3 (138602517): (RefSeq) signal transducer and activator of transcription 3 isoform X1 [K04692]
* mchr2b (138598727): melanin-concentrating hormone receptor 2 [K05054]
* lepr (138607165): leptin receptor [K05062]
* epor (138602818): erythropoietin receptor [K05079]
* 138603557: growth hormone receptor [K05080]
* ghrb (138605089): growth hormone receptor b [K05080]
* ghra (138609906): growth hormone receptor a [K05080]
* prlra (138601940): prolactin receptor a [K05081]
* mpl (138607401): thrombopoietin receptor isoform X1 [K05082]
* igf1rb (138593569): insulin-like growth factor 1 receptor [K05087; EC 2.7.10.1]
* igf1ra (138612488): insulin-like growth factor 1 receptor [K05087; EC 2.7.10.1]
* 138608925: cholecystokinin-like isoform X1 [K05226]
* 138584961: pro-opiomelanocortin-like [K05228]
* sst1.1 (138597098): somatostatin [K05237]
* 138597421: somatostatin [K05237]
* sst5 (138601082): somatostatin [K05237]
* avp (138610453): arginine vasopressin [K05242]
* oxt (138610422): oxytocin-neurophysin 1 [K05243]
* hcrt (138604342): hypocretin (orexin) neuropeptide [K05246]
* 138587954: thyrotropin subunit beta [K05251]
* tshba (138605916): thyrotropin subunit beta [K05251]
* gnrh3 (138588416): gonadotropin-releasing hormone [K05252]
* gnrh2 (138605503): gonadotropin-releasing hormone [K05252]
* trh (138589996): thyrotropin-releasing hormone [K05253]
* crhb (138595904): corticotropin-releasing hormone [K05256]
* 138612019: corticotropin-releasing hormone [K05256]
* ucn3l (138599685): urocortin 2/3 [K05257]
* gcgb (138592713): glucagon [K05259]
* 138603394: glucagon [K05259]
* ghrh (138606443): growth hormone-releasing hormone [K05260]
* vip (138588645): vasoactive intestinal peptide [K05264]
* mlnr (138597171): motilin receptor [K05266]
* 138603198: motilin receptor [K05266]
* prlh2 (138596172): prolactin-releasing peptide [K05269]
* 138599772: leptin [K05424]
* epoa (138600720): erythropoietin isoform X1 [K05437]
* smtla (138596989): somatolactin alpha [K05438]
* gh1 (138604000): somatotropin [K05438]
* prl2 (138599758): prolactin 2 [K05439]
* prl (138602645): prolactin [K05439]
* 138612661: prolactin [K05439]
* igf3 (138590386): insulin-like growth factor 1 [K05459]
* igf1 (138599191): insulin-like growth factor 1 [K05459]
* 138593428: thyroid hormone receptor alpha-B isoform X1 [K05547]
* 138602993: thyroid hormone receptor alpha isoform X1 [K05547]
* src (138589258): tyrosine-protein kinase Src [K05704; EC 2.7.10.2]
* 138605336: tyrosine-protein kinase Src [K05704; EC 2.7.10.2]
* 138593367: D(5)-like dopamine receptor [K05840]
* plcb1 (138588153): phosphatidylinositol phospholipase C, beta [K05858; EC 3.1.4.11]
* plcb2 (138591106): phosphatidylinositol phospholipase C, beta [K05858; EC 3.1.4.11]
* plcb3 (138600417): phosphatidylinositol phospholipase C, beta [K05858; EC 3.1.4.11]
* 138612946: phosphatidylinositol phospholipase C, beta [K05858; EC 3.1.4.11]
* plcb1l (138613353): phosphatidylinositol phospholipase C, beta [K05858; EC 3.1.4.11]
* itgav (138592077): (RefSeq) integrin alpha-V [K06487]
* 138593509: LOW QUALITY PROTEIN: integrin beta-3-like [K06493]
* 138604098: integrin beta-3-like [K06493]
* thpo (138612081): thrombopoietin isoform X1 [K06854]
* irs2b (138592366): insulin receptor substrate 2 [K07187]
* 138603406: insulin receptor substrate 2-like [K07187]
* adipor2 (138599691): adiponectin receptor [K07297]
* adipor1a (138606256): adiponectin receptor [K07297]
* stk11 (138611489): serine/threonine-protein kinase 11 [K07298; EC 2.7.11.1]
* gnb3a (138583873): (RefSeq) guanine nucleotide-binding protein G(I)/G(S)/G(T) subunit beta-3a [K07825]
* gnb3b (138608842): (RefSeq) guanine nucleotide-binding protein G(I)/G(S)/G(T) subunit beta-3b [K07825]
* gng2 (138591507): (RefSeq) guanine nucleotide-binding protein G(I)/G(S)/G(O) subunit gamma-2 [K07826]
* rapgef3 (138589485): Rap guanine nucleotide exchange factor 3 [K08014]
* 138599776: islet amyloid polypeptide [K08039]
* adcy2a (138583651): adenylate cyclase 2 [K08042; EC 4.6.1.1]
* adcy2b (138608702): adenylate cyclase 2 [K08042; EC 4.6.1.1]
* adcy3a (138583891): adenylate cyclase 3 [K08043; EC 4.6.1.1]
* 138613477: adenylate cyclase 3 [K08043; EC 4.6.1.1]
* adcy5 (138592068): adenylate cyclase 5 [K08045; EC 4.6.1.1]
* adcy6a (138589338): adenylate cyclase 6 [K08046; EC 4.6.1.1]
* 138589433: adenylate cyclase 6 [K08046; EC 4.6.1.1]
* adcy7 (138602844): adenylate cyclase 7 [K08047; EC 4.6.1.1]
* adcy8 (138611423): adenylate cyclase 8 [K08048; EC 4.6.1.1]
* 138613003: adenylate cyclase 8 [K08048; EC 4.6.1.1]
* adcy9a (138594421): adenylate cyclase 9 [K08049; EC 4.6.1.1]
* 138602658: adenylate cyclase 9 [K08049; EC 4.6.1.1]
* slc16a10 (138584331): MFS transporter, MCT family, solute carrier family 16 (monocarboxylic acid transporters), member 10 [K08187]
* thrb (138608436): (RefSeq) thyroid hormone receptor beta [K08362]
* lhb (138588205): lutropin subunit beta [K08521]
* cga (138590965): glycoprotein hormones alpha chain [K08522]
* esr1 (138585039): (RefSeq) estrogen receptor [K08550]
* esr2a (138585010): (RefSeq) estrogen receptor 2a [K08551]
* esr2b (138591810): (RefSeq) estrogen receptor 2b isoform X1 [K08551]
* appl1 (138605782): DCC-interacting protein 13 alpha [K08733]
* 138596789: solute carrier organic anion transporter family member 1C1-like [K08747]
* agt (138588959): (RefSeq) angiotensinogen [K09821]
* 138593272: signal transducer and activator of transcription 5B-like [K11224]
* 138602516: signal transducer and activator of transcription 5B-like [K11224]
* gucy2cb (138593186): heat-stable enterotoxin receptor [K12320; EC 4.6.1.2]
* gucy2ca (138604169): heat-stable enterotoxin receptor [K12320; EC 4.6.1.2]
* 138583753: atrial natriuretic peptide receptor 1 [K12323; EC 4.6.1.2]
* npr1a (138608438): atrial natriuretic peptide receptor 1 [K12323; EC 4.6.1.2]
* 138607985: atrial natriuretic peptide receptor 2-like [K12324; EC 4.6.1.2]
* npr3 (138610614): atrial natriuretic peptide clearance receptor [K12325]
* calca (138591709): calcitonin [K12332]
* 138613294: calcitonin [K12332]
* nppa (138590393): natriuretic peptide A [K12334]
* nppcl (138584340): natriuretic peptide C [K12336]
* nppal (138589927): natriuretic peptide C [K12336]
* nppcl2 (138600710): natriuretic peptide C [K12336]
* nppc (138607808): natriuretic peptide C [K12336]
* nos1 (138609764): nitric-oxide synthase, brain [K13240; EC 1.14.13.39]
* bmpr1bb (138602348): bone morphogenetic protein receptor, type IBb isoform X1 [K13578; EC 2.7.11.30]
* bmpr1ba (138610286): bone morphogenetic protein receptor type-1B isoform X1 [K13578; EC 2.7.11.30]
* igf2b (138612457): insulin-like growth factor 2 [K13769]
* 138584453: solute carrier family 40 (iron-regulated transporter), member 1 [K14685]
* slc40a1 (138592798): solute carrier family 40 (iron-regulated transporter), member 1 [K14685]
* hephl1b (138596475): hephaestin [K14735; EC 1.16.3.1]
* pdyn (138590145): proenkephalin B (prodynorphin) [K15840]
* smad5 (138598032): mothers against decapentaplegic homolog 5 [K16790]
* smad9 (138596042): mothers against decapentaplegic homolog 9 [K16791]
* dio2 (138591449): type II thyroxine 5'-deiodinase [K17904; EC 1.21.99.4]
* 138588459: cGMP-dependent protein kinase 2 [K19477; EC 2.7.11.12]
* prkg2 (138610213): cGMP-dependent protein kinase 2 [K19477; EC 2.7.11.12]
* 138583872: hepcidin-like [K23106]
* ucn1 (138585397): urocortin [K23142]
